Reactions with no subsystem in unclassified Clostridiales 5 (metagenomic species pangenome msp_0761) (part 3 of 3)
Subsystem of Gut microbiome atlas model msp_0761, a genome-scale metabolic model of unclassified Clostridiales 5 (metagenomic species pangenome msp_0761). It holds 512 reactions.

- Isopentenyldiphosphate + all trans Decaprenyl diphosphate => PPi + Bactoprenyl diphosphate in the cytosol. di-trans,poly-cis-decaprenyl-diphosphate:isopentenyl-diphosphate (EC 2.5.1.31), no gene assigned.
- Undecaprenyl-diphospho-N-acetylmuramoyl--N-acetylglucosamine-L-ala-D-glu-meso-2-6-diaminopimeloyl-D-ala-D-ala + two linked disacharide pentapeptide murein units (uncrosslinked, middle of chain) <=> Bactoprenyl diphosphate + three linked disacharide pentapeptide murein units (uncrosslinked, middle of chain) in the cytosol. murein polymerizing transglycosylase 2 (three linked units), no gene assigned.
- three linked disacharide pentapeptide murein units (uncrosslinked, middle of chain) <=> 2 D-Alanine + three disacharide linked murein units (pentapeptide crosslinked tetrapeptide (A2pm->D-ala) tetrapeptide corsslinked tetrapeptide (A2pm->D-ala)) (middle of chain) in the cytosol. murein crosslinking transpeptidase 1A:(A2pm->D-ala) (periplasm), no gene assigned.
- H2O + two disacharide linked murein units, pentapeptide crosslinked tetrapeptide (A2pm->D-ala) (middle of chain) <=> D-Alanine + two disacharide linked murein units, tetrapeptide corsslinked tetrapeptide (A2pm->D-ala) (middle of chain) in the cytosol. murein D,D-carboxypeptidase (murein5px4p) (periplasm) (EC 3.4.16.4), no gene assigned.
- H2O + three disacharide linked murein units (pentapeptide crosslinked tetrapeptide (A2pm->D-ala) tetrapeptide corsslinked tetrapeptide (A2pm->D-ala)) (middle of chain) <=> D-Alanine + three disacharide linked murein units (tetrapeptide crosslinked tetrapeptide (A2pm->D-ala) & tetrapeptide corsslinked tetrapeptide (A2pm->D-ala)) (middle of chain) in the cytosol. murein D,D-carboxypeptidase (murein5px4px4p) (periplasm) (EC 3.4.16.4), no gene assigned.
- H2O + two linked disacharide pentapeptide murein units (uncrosslinked, middle of chain) <=> D-Alanine + two linked disacharide pentapeptide and tetrapeptide murein units (uncrosslinked, middle of chain) in the cytosol. murein D,D-carboxypeptidase (murein5p5p) (periplasm) (EC 3.4.16.4), no gene assigned.
- H2O + two linked disacharide pentapeptide and tetrapeptide murein units (uncrosslinked, middle of chain) <=> D-Alanine + two linked disacharide tetrapeptide murein units (uncrosslinked, middle of chain) in the cytosol. murein D,D-carboxypeptidase (murein5p4p) (periplasm) (EC 3.4.16.4), no gene assigned.
- H2O + two linked disacharide pentapeptide and tripeptide murein units (uncrosslinked, middle of chain) <=> D-Alanine + two linked disacharide tetrapeptide and tripeptide murein units (uncrosslinked, middle of chain) in the cytosol. murein D,D-carboxypeptidase (murein5p3p) (periplasm) (EC 3.4.16.4), no gene assigned.
- H2O + two linked disacharide tetrapeptide and tripeptide murein units (uncrosslinked, middle of chain) <=> D-Alanine + two linked disacharide tripeptide murein units (uncrosslinked, middle of chain) in the cytosol. murein L,D-carboxypeptidase (murein4p3p) (periplasm) (EC 3.4.17.13), no gene assigned.
- H2O + two disacharide linked murein units, pentapeptide crosslinked tetrapeptide (A2pm->D-ala) (middle of chain) <=> two linked disacharide pentapeptide and tetrapeptide murein units (uncrosslinked, middle of chain) in the cytosol. murein D,D-endopeptidase (murein5px4p) (periplasm), no gene assigned.
- NADH + 2 O2 + 2 NO => NAD + H+ + 2 Nitrate in the cytosol. nitric oxide, NAD(P)H2:oxygen oxidoreductase (EC 1.14.12.17), no gene assigned.
- NADPH + 2 O2 + 2 NO => NADP + H+ + 2 Nitrate in the cytosol. nitric oxide, NADPH2:oxygen oxidoreductase (EC 1.14.12.17), no gene assigned.
- dTDP-4-oxo-6-deoxy-D-glucose <=> dTDP-3-oxo-6-deoxy-D-glucose in the cytosol. rxn04286, no gene assigned.
- TPP + D-Xylulose5-phosphate <=> Glyceraldehyde3-phosphate + 2-(1,2-Dihydroxyethyl)-TPP in the cytosol. D-xylulose-5-phosphate:thiamin diphosphate (EC 2.2.1.1, 2.2.1.3), no gene assigned.
- TPP + Sedoheptulose7-phosphate <=> ribose-5-phosphate + 2-(1,2-Dihydroxyethyl)-TPP in the cytosol. D-Sedoheptulose-7-phosphate:thiamin diphosphate (EC 2.2.1.1), no gene assigned.
- NADH + H+ + L-Sorbose => NAD + L-Iditol in the cytosol. L-iditol:NAD+ 2-oxidoreductase (EC 1.1.1.14), no gene assigned.
- H2O + 5'-Ribonucleotide => Phosphate + H+ + Ribonucleoside in the cytosol. 5'-ribonucleotide phosphohydrolase (EC 3.1.3.5), no gene assigned.
- ATP + CoA + H+ + fa1 => PPi + AMP + fa1coa in the cytosol. FACOAL140(ISO) (EC 6.2.1.3), no gene assigned.
- ATP + CoA + H+ + fa4 => PPi + AMP + fa4coa in the cytosol. FACOAL150(anteiso) (EC 6.2.1.3), no gene assigned.
- ATP + CoA + H+ + fa3 => PPi + AMP + fa3coa in the cytosol. FACOAL150(ISO) (EC 6.2.1.3), no gene assigned.
- ATP + CoA + H+ + fa6 => PPi + AMP + fa6coa in the cytosol. FACOAL160(ISO) (EC 6.2.1.3), no gene assigned.
- ATP + CoA + H+ + fa12 => PPi + AMP + fa12coa in the cytosol. FACOAL170(anteiso) (EC 6.2.1.3), no gene assigned.
- ATP + CoA + H+ + fa11 => PPi + AMP + fa11coa in the cytosol. FACOAL170(ISO) (EC 6.2.1.3), no gene assigned.
- H2S2O3 + O-Acetyl-L-serine + trdrd => Acetate + Sulfite + L-Cysteine + trdox in the cytosol. cysteine synthase (Thiosulfate) (EC 4.2.99.8, 2.5.1.47, 2.5.1.49), no gene assigned.
- Selenocysteine + O-Acetylhomoserine <=> Acetate + H+ + Selenocystathionine in the cytosol. O-Acetylhomoserine succinate-lyase (adding cysteine) (EC 2.5.1.48), no gene assigned.
- H2O + Selenocystathionine <=> NH3 + 2-Oxobutyrate + Selenocysteine in the cytosol. Selenocystathionine Lysteine-lyase (deaminating) (EC 4.4.1.1), no gene assigned.
- Succinate + Cystathionine <=> L-Cysteine + O-Succinyl-L-homoserine in the cytosol. O-Succinyl-L-homoserine succinate-lyase (adding cysteine) (EC 2.5.1.48, 4.2.99.9), no gene assigned.
- H2O + Dinucleotide => 2 Mononucleotide in the cytosol. Dinucleotide nucleotidohydrolase (EC 3.6.1.9), no gene assigned.
- NADPH + CO2 + 2-Oxoglutarate => NADP + 2 H+ + Oxalosuccinate in the cytosol. Oxalosuccinate:NADP+ oxidoreductase (decarboxylating) (EC 1.1.1.42), no gene assigned.
- H2O + Acyl-CoA => CoA + Carboxylic acid + H+ in the cytosol. Acyl-CoA hydrolase (EC 3.1.2.18, 3.1.2.19, 3.1.2.20), no gene assigned.
- NADH + H+ + Ketone => NAD + Secondary alcohol in the cytosol. Secondary_alcohol:NAD+ oxidoreductase (EC 1.1.1.1), no gene assigned.
- 2 H2O + Lecithin => 2 Carboxylic acid + 2 H+ + Glycerophosphocholine in the cytosol. 2-Lysophosphatidylcholine acylhydrolase (EC 3.1.1.5), no gene assigned.
- H2O + Lecithin => Carboxylic acid + H+ + 2-Lysolecithin in the cytosol. Phosphatidylcholine 2-acylhydrolase (EC 3.1.1.4), no gene assigned.
- H2O + Lecithin => Carboxylic acid + H+ + 3-Lysolecithin in the cytosol. Phosphatidylcholine 1-acylhydrolase (EC 3.1.1.32), no gene assigned.
- H2O + 3-Lysolecithin => Carboxylic acid + H+ + Glycerophosphocholine in the cytosol. 2-Acyl-sn-glycero-3-phosphocholine acylhydrolase (EC 3.1.1.5), no gene assigned.
- Lecithin + Retinol-(cellular-retinol-binding-protein) <=> 3-Lysolecithin + Retinyl-ester-(cellular-retinol-binding-protein) in the cytosol. Phosphatidylcholine:retinol-(cellular-retinol-binding-protein) (EC 2.3.1.135), no gene assigned.
- O2 + (S)-2-Hydroxyacid => H2O2 + 2-Oxo acid in the cytosol. (S)-2-Hydroxy-acid:oxygen 2-oxidoreductase (EC 1.1.3.15), no gene assigned.
- NADH + NH3 + 2-Oxo acid => H2O + NAD + alpha-Amino acid in the cytosol. rxn05778 (EC 1.4.1.1, 1.4.1.2, 1.4.1.3, 1.4.1.4, 1.4.1.5, 1.4.1.7, 1.4.1.8, 1.4.1.9, 1.4.1.10, 1.4.1.12, 1.4.1.15, 1.4.1.19, 1.4.1.20), no gene assigned.
- NADPH + NH3 + 2-Oxo acid => H2O + NADP + alpha-Amino acid in the cytosol. rxn05779 (EC 1.4.1.1, 1.4.1.2, 1.4.1.3, 1.4.1.4, 1.4.1.5, 1.4.1.7, 1.4.1.8, 1.4.1.9, 1.4.1.10, 1.4.1.12, 1.4.1.15, 1.4.1.19, 1.4.1.20), no gene assigned.
- H2O + Triglyceride => Carboxylic acid + H+ + 1,2-Diacyl-sn-glycerol in the cytosol. triacylglycerol acylhydrolase (EC 3.1.1.3, 3.1.1.34, 3.1.1.79), no gene assigned.
- H2O + 1,2-Diacyl-sn-glycerol => Carboxylic acid + H+ + 2-Glyceride in the cytosol. 1,2-Diacyl-sn-glycerol acylhydrolase (EC 3.1.1.3), no gene assigned.
- NADH + H+ + trans-2,3-Dehydroacyl-[acyl-carrier protein] => NAD + Acyl-[acyl-carrier protein] in the cytosol. acyl-[acyl-carrier-protein]:NAD+ oxidoreductase (EC 1.3.1.9), no gene assigned.
- NADH + H+ + Q => NAD + QH2 in the cytosol. NADH:ubiquinone oxidoreductase (EC 1.6.5.3), no gene assigned.
- H2O + 1-Haloalkane <=> H+ + 1-Alcohol + Halide in the cytosol. 1-Haloalkane halidohydrolase (EC 3.8.1.5), no gene assigned.
- H2O + (S)-2-Haloacid <=> 2 H+ + Halide + (R)-2-Hydroxyacid in the cytosol. (S)-2-haloacid halidohydrolase (EC 3.8.1.2, 3.8.1.10), no gene assigned.
- H2O + Protein tyrosine phosphate => Phosphate + H+ + Protein tyrosine in the cytosol. Protein-tyrosine-phosphate phosphohydrolase (EC 3.1.3.48), no gene assigned.
- S-Adenosyl-L-methionine + DNA adenine => S-Adenosyl-homocysteine + H+ + DNA 6-methylaminopurine in the cytosol. rxn06285 (EC 2.1.1.72), no gene assigned.
- tRNA uridine => tRNA pseudouridine in the cytosol. tRNA-uridine uracilmutase (EC 5.4.99.12), no gene assigned.
- H2O + Plasmenylcholine => H+ + 1-Alkenylglycerophosphocholine + Alkanate in the cytosol. Plasmenylcholine 2-acylhydrolase (EC 3.1.1.4), no gene assigned.
- H2O + 1-Alkenylglycerophosphocholine => H+ + Glycerophosphocholine + Alkenate in the cytosol. 1-(1-Alkenyl)-sn-glycero-3-phosphocholine acylhydrolase (EC 3.1.1.5), no gene assigned.
- H2O + alpha-L-Fucoside => Alcohol + L-Fucose in the cytosol. alpha-L-fucoside fucohydrolase (EC 3.2.1.51), no gene assigned.
- (R)-3-Hydroxyacyl-CoA <=> H2O + cis-2,3-Dehydroacyl-CoA in the cytosol. (3R)-3-Hydroxyacyl-CoA hydro-lyase (EC 4.2.1.17), no gene assigned.
- H2O + GM3 => Neu5Ac + LacCer in the cytosol. rxn06394 (EC 3.2.1.18), no gene assigned.
- 5-10-Methylenetetrahydrofolate + FADH2 + tRNA UpsiC => FAD + Tetrahydrofolate + tRNA TpsiC in the cytosol. 5,10-Methylenetetrahydrofolate:tRNA-UpsiC (EC 2.1.1.74), no gene assigned.
- Base Q + tRNA guanine => H+ + Guanine + tRNA queuine in the cytosol. tRNA-guanine:queuine tRNA-ribosyltransferase (EC 2.4.2.29), no gene assigned.
- NAD + Protein dithiol => NADH + H+ + Protein disulfide in the cytosol. NADH:protein-disulfide oxidoreductase (EC 1.8.1.8), no gene assigned.
- NADP + Protein dithiol <=> NADPH + H+ + Protein disulfide in the cytosol. NADPH:protein-disulfide oxidoreductase (EC 1.8.1.8), no gene assigned.
- H2O + S-(2-Hydroxyacyl)glutathione => GSH + 2-Hydroxy carboxylate in the cytosol. S-(2-Hydroxyacyl)glutathione hydrolase (EC 3.1.2.6), no gene assigned.
- 2 GSH + 2 H+ + Arsenate <=> H2O + Oxidized glutathione + Arsenite in the cytosol. arsenate reductase (EC 1.20.4.1), no gene assigned.
- H2O + N-Substituted aminoacyl-tRNA => H+ + tRNA + N-Substituted amino acid in the cytosol. Aminoacyl-tRNA aminoacylhydrolase (EC 3.1.1.29), no gene assigned.
- Ribonucleoside triphosphate + trdrd => H2O + 2'-Deoxyribonucleoside triphosphate + trdox in the cytosol. 2'-Deoxyribonucleoside triphosphate:oxydized-thioredoxin (EC 1.17.4.2), no gene assigned.
- H2O + DGDG => Galactose + MGDG in the cytosol. Digalactosyl-diacylglycerol galactohydrolase (EC 3.2.1.22), no gene assigned.
- UDP-N-acetylglucosamine + N-Acetyl-D-glucosaminyldiphosphodolichol <=> UDP + Chitobiosyldiphosphodolichol in the cytosol. UDP-N-acetyl-D-glucosamine:N-acetyl-D-glucosaminyl diphosphodolichol (EC 2.4.1.141), no gene assigned.
- ATP + H+ + BIOT + Apo-[acetyl-CoA carboxylase] => PPi + AMP + Holo-[acetyl-CoA carboxylase] in the cytosol. Biotin:apo-[acetyl-CoA:carbondioxide ligase (ADP-forming)] ligase (EC 6.3.4.15), no gene assigned.
- H2O + GD1a => Neu5Ac + GM1 in the cytosol. rxn06760 (EC 3.2.1.18), no gene assigned.
- H2O + GM1 => Galactose + GM2 in the cytosol. D-Galactosyl-N-acetyl-D-galactosaminyl-(N-acetylneuraminyl)-D- (EC 3.2.1.23), no gene assigned.
- H2O + GM2 => Neu5Ac + GA2 in the cytosol. rxn06752 (EC 3.2.1.18), no gene assigned.
- S-Adenosyl-L-methionine + Dihydroflavodoxin + [Formate C-acetyltransferase]-glycine <=> L-Methionine + 5'-Deoxyadenosine + Flavodoxin semiquinone + [Formate C-acetyltransferase]-glycin-2-yl radical in the cytosol. Formate acetyltransferase-glycine (EC 1.97.1.4), no gene assigned.
- H2O + Cyanoglycoside => D-Glucose + Cyanohydrin in the cytosol. Cyanoglycoside glucohydrolase (EC 3.2.1.21), no gene assigned.
- cis-3-Chloro-2-propene-1-ol => 2 H+ + cis-3-Chloroallyl aldehyde in the cytosol. rxn06889 (EC 1.1.1.1), no gene assigned.
- H2O + Formyl-L-methionyl peptide <=> Formate + H+ + Methionyl peptide in the cytosol. Formyl-L-methionyl peptide amidohydrolase (EC 3.5.1.88), no gene assigned.
- 2 H+ + O2- + Reduced rubredoxin <=> H2O2 + Oxidized rubredoxin in the cytosol. rubredoxin:superoxide oxidoreductase (EC 1.15.1.2), no gene assigned.
- H2O + Amide => NH3 + Carboxylic acid in the cytosol. rxn07056 (EC 3.5.1.1, 3.5.1.2, 3.5.1.3, 3.5.1.4, 3.5.1.5, 3.5.1.6, 3.5.1.12, 3.5.1.19, 3.5.1.20, 3.5.1.29, 3.5.1.30, 3.5.1.35, 3.5.1.38, 3.5.1.42, 3.5.1.43, 3.5.1.44), no gene assigned.
- NH3 + Amide => H2O + H+ + Amidines in the cytosol. rxn07059 (EC 3.5.3.5, 3.5.3.6, 3.5.3.9, 3.5.3.12, 3.5.3.13), no gene assigned.
- 2 GTP <=> 2 PPi + cdiGMP in the cytosol. rxn07846 (EC 4.6.1.-), no gene assigned.
- NADPH + H+ + 3-oxo-cis-dodec-5-enoyl-[acyl-carrier protein] => NADP + (R)-3-hydroxy-cis-dodec-5-enoyl-[acyl-carrier protein] in the cytosol. 3-oxoacyl-[acyl-carrier-protein] reductase (n-C12:1) (EC 1.1.1.100), no gene assigned.
- NADPH + H+ + 3-oxo-cis-myristol-7-eoyl-[acyl-carrier protein] => NADP + (R)-3-hydroxy-cis-myristol-7-eoyl-[acyl-carrier protein] in the cytosol. 3-oxoacyl-[acyl-carrier-protein] reductase (n-C14:1) (EC 1.1.1.100), no gene assigned.
- NADPH + H+ + 3-oxo-cis-palm-9-eoyl-[acyl-carrier protein] => NADP + (R)-3-hydroxy-cis-palm-9-eoyl-[acyl-carrier protein] in the cytosol. 3-oxoacyl-[acyl-carrier-protein] reductase (n-C16:1) (EC 1.1.1.100), no gene assigned.
- NADPH + H+ + 3-Oxooctadecanoyl-[acyl-carrier protein] => NADP + R-3-Hydroxyoctadecanoyl-acyl-carrierprotein- in the cytosol. 3-oxoacyl-[acyl-carrier-protein] reductase (n-C18:0) (EC 1.1.1.100), no gene assigned.
- NADPH + H+ + 3-oxo-cis-vacc-11-enoyl-[acyl-carrier protein] => NADP + (R)-3-hydroxy-cis-vacc-11-enoyl-[acyl-carrier protein] in the cytosol. 3-oxoacyl-[acyl-carrier-protein] reductase (n-C18:1) (EC 1.1.1.100), no gene assigned.
- NADPH + H+ + Acetoacetyl-ACP => NADP + (R)-3-Hydroxyacyl-[acyl-carrier protein] in the cytosol. 3-oxoacyl-[acyl-carrier-protein] reductase (n-C4:0) (EC 1.1.1.100), no gene assigned.
- ATP + 1,2-Diacyl-sn-glycerol didodecanoyl => ADP + 1,2-didodecanoyl-sn-glycerol 3-phosphate in the cytosol. diacylglycerol kinase (n-C12:0) (EC 2.7.1.107), no gene assigned.
- ATP + 1,2-Diacyl-sn-glycerol ditetradecanoyl => ADP + 1,2-ditetradecanoyl-sn-glycerol 3-phosphate in the cytosol. diacylglycerol kinase (n-C14:0) (EC 2.7.1.107), no gene assigned.
- ATP + 1,2-Diacyl-sn-glycerol ditetradec-7-enoyl => ADP + 1,2-ditetradec-7-enoyl-sn-glycerol 3-phosphate in the cytosol. diacylglycerol kinase (n-C14:1) (EC 2.7.1.107), no gene assigned.
- ATP + 1,2-Diacyl-sn-glycerol dihexadecanoyl => ADP + 1,2-dihexadecanoyl-sn-glycerol 3-phosphate in the cytosol. diacylglycerol kinase (n-C16:0) (EC 2.7.1.107), no gene assigned.
- ATP + 1,2-Diacyl-sn-glycerol dihexadec-9-enoyl => ADP + 1,2-dihexadec-9-enoyl-sn-glycerol 3-phosphate in the cytosol. diacylglycerol kinase (n-C16:1) (EC 2.7.1.107), no gene assigned.
- ATP + 1,2-Diacyl-sn-glycerol dioctadecanoyl => ADP + 1,2-dioctadecanoyl-sn-glycerol 3-phosphate in the cytosol. diacylglycerol kinase (n-C18:0) (EC 2.7.1.107), no gene assigned.
- ATP + 1,2-Diacyl-sn-glycerol dioctadec-11-enoyl => ADP + 1,2-dioctadec-11-enoyl-sn-glycerol 3-phosphate in the cytosol. diacylglycerol kinase (n-C18:1) (EC 2.7.1.107), no gene assigned.
- NADH + H+ + trans-3-cis-5-dodecenoyl-[acyl-carrier protein] => NAD + cis-dodec-5-enoyl-[acyl-carrier protein] in the cytosol. enoyl-[acyl-carrier-protein] reductase (NADH) (n-C12:1) (EC 1.3.1.9), no gene assigned.
- NADH + H+ + trans-3-cis-7-myristoleoyl-[acyl-carrier protein] => NAD + Tetradecenoyl-ACP in the cytosol. enoyl-[acyl-carrier-protein] reductase (NADH) (n-C14:1) (EC 1.3.1.9), no gene assigned.
- NADH + H+ + trans-3-cis-9-palmitoleoyl-[acyl-carrier protein] => NAD + Hexadecenoyl-ACP in the cytosol. enoyl-[acyl-carrier-protein] reductase (NADH) (n-C16:1) (EC 1.3.1.9), no gene assigned.
- NADH + H+ + trans-octadec-2-enoyl-[acyl-carrier protein] => NAD + Octadecanoyl-ACP in the cytosol. enoyl-[acyl-carrier-protein] reductase (NADH) (n-C18:0) (EC 1.3.1.9), no gene assigned.
- NADH + H+ + trans-3-cis-11-vacceoyl-[acyl-carrier protein] => NAD + Octadecenoyl-ACP in the cytosol. enoyl-[acyl-carrier-protein] reductase (NADH) (n-C18:1) (EC 1.3.1.9), no gene assigned.
- H2O + (2E)-Octadecenoyl-CoA => (S)-3-Hydroxyoctadecanoyl-CoA in the cytosol. 3-hydroxyacyl-CoA dehydratase (3-hydroxyoctadecanoyl-CoA) (EC 4.2.1.17), no gene assigned.
- ATP + CoA + H+ + Decanoate => PPi + AMP + Decanoyl-CoA in the cytosol. fatty-acid-CoA ligase (decanoate transport via vectoral Co-A coupling) (EC 6.2.1.3), no gene assigned.
- ATP + CoA + H+ + Hexanoate => PPi + AMP + Hexanoyl-CoA in the cytosol. fatty-acid-CoA ligase (hexanoate transport via vectoral Co-A coupling) (EC 6.2.1.3), no gene assigned.
- ATP + CoA + H+ + octanoate => PPi + AMP + Octanoyl-CoA in the cytosol. fatty-acid-CoA ligase (octanoate transport via vectoral Co-A coupling) (EC 6.2.1.3), no gene assigned.
- H2O + Glycerophosphoserine => L-Serine + Glycerol-3-phosphate in the cytosol. Glycerophosphodiester phosphodiesterase (Glycerophosphoserine) (EC 3.1.4.46), no gene assigned.
- L-Serine + CDP-diacylglycerol => CMP + phosphatidylserine (Ecoli) in the cytosol. Phosphatidylserine syntase (Ecoli) (EC 2.7.8.8), no gene assigned.
- H+ + phosphatidylserine (Ecoli) => CO2 + Phosphatidylethanolamine (Ecoli) in the cytosol. Phosphatidylserine decarboxylase (Ecoli) (EC 4.1.1.65), no gene assigned.
- ATP + L-Lysine + H+ + tRNA(Lys) => PPi + AMP + L-Lysine-tRNA (Lys) in the cytosol. Lysyl-tRNA synthetase (EC 6.1.1.6), no gene assigned.
- H2O + two disacharide linked murein units, pentapeptide crosslinked tetrapeptide (A2pm->D-ala) (middle of chain) <=> Ala-Ala + two disacharide linked murein units, tripeptide crosslinked tetrapeptide (A2pm->D-ala) (middle of chain) in the cytosol. murein L,D-carboxypeptidase (murein5px4p) (periplasm) (EC 3.4.17.13), no gene assigned.
- H2O + two linked disacharide pentapeptide murein units (uncrosslinked, middle of chain) <=> Ala-Ala + two linked disacharide pentapeptide and tripeptide murein units (uncrosslinked, middle of chain) in the cytosol. murein L,D-carboxypeptidase (murein5p5p) (periplasm) (EC 3.4.17.13), no gene assigned.
- H2O + dIMP => Phosphate + H+ + Deoxyinosine in the cytosol. 5'-nucleotidase (dIMP) (EC 3.1.3.5), no gene assigned.
- H2O + dITP => Phosphate + H+ + dIDP in the cytosol. nucleoside-triphosphatase (dITP) (EC 3.6.1.15), no gene assigned.
- H2O + XTP => Phosphate + H+ + XDP in the cytosol. nucleoside-triphosphatase (XTP) (EC 3.6.1.15), no gene assigned.
- H2O + GTP => H+ + Guanosine + Triphosphate in the cytosol. Nucleoside triphosphate tripolyhydrolase (EC 3.1.5.1), no gene assigned.
- ATP + Phosphate + H+ <=> ADP + PPi in the cytosol. polyphosphate kinase (EC 2.7.4.1), no gene assigned.
- 1.5 O2 + ProtoporphyrinogenIX => 3 H2O + Protoporphyrin in the cytosol. protoporphyrinogen oxidase (aerobic) (EC 1.3.3.4), no gene assigned.
- Fe2+ + Protoporphyrin <=> Heme + 2 H+ in the cytosol. ferrochelatase, no gene assigned.
- 3 Fumarate + ProtoporphyrinogenIX => 3 Succinate + Protoporphyrin in the cytosol. protoporphyrinogen oxidase (anaerobic) (EC 1.3.3.4), no gene assigned.
- H2O + UDP-N-acetylglucosamine => UMP + N-Acetyl-D-glucosamine1-phosphate in the cytosol. UDP-N-acetyl-D-glucosamine pyrophosphohydrolase (periplasm) (EC 3.6.1.45), no gene assigned.
- H2O + N-Acetyl-D-glucosamine1-phosphate => Phosphate + H+ + N-Acetyl-D-glucosamine in the cytosol. N-acetyl-D-glucosamine 1-phosphatase (periplasm) (EC 3.1.3.10), no gene assigned.
- H2O + UDP-galactose => UMP + D-Galactose 1-phosphate in the cytosol. UDPgalactose pyrophosphohydrolase (EC 3.6.1.45), no gene assigned.
- H2O + UDPglucuronate => UMP + D-Glucuronate 1-phosphate in the cytosol. UDP-D-glucuronate pyrophosphohydrolase (periplasm) (EC 3.6.1.45), no gene assigned.
- NADH + H+ + L-Sorbose => NAD + D-Gulitol in the cytosol. L-sorbitol dehydrogenase (L-sorbose-producing) (EC 1.1.1.14), no gene assigned.
- Amylose <=> Glycogen in the cytosol. 1,4-alpha-glucan branching enzyme (EC 2.4.1.18), no gene assigned.
- Phosphate + H+ + Glycogen <=> Glucose-1-phosphate + glycogen(n-1) in the cytosol. cpd00155 phosphorylase (EC 2.4.1.1), no gene assigned.
- Phosphate + H+ + branching glycogen <=> Glucose-1-phosphate + glycogen(n-1)branch in the cytosol. glycogen phosphorylase (EC 2.4.1.1), no gene assigned.
- ADPglucose + glycogen(n-1) <=> ADP + Glycogen in the cytosol. glycogen synthase (ADPGlc) (EC 2.4.1.21), no gene assigned.
- Glycogen <=> branching glycogen in the cytosol. 1,4-alpha-glucan branching enzyme (glycogen -> bglycogen) (EC 2.4.1.18), no gene assigned.
- UDP-glucose + glycogen(n-1) <=> UDP + Glycogen in the cytosol. glycogen synthase (UDPGlc) (EC 2.4.1.11), no gene assigned.
- NADH + L-Glutamyl 5-phosphate <=> NAD + Phosphate + L-Glutamate5-semialdehyde in the cytosol. glutamate-5-semialdehyde dehydrogenase (EC 1.2.1.41), no gene assigned.
- ATP + CoA + H+ + hexacosanoate => PPi + AMP + Hexacosanoyl-CoA in the cytosol. fatty-acid--CoA ligase (n-C26:0), peroxisomal (EC 6.2.1.3), no gene assigned.
- ATP + CoA + H+ + tetracosanoate => PPi + AMP + Lignoceroyl-CoA in the cytosol. fatty-acid--CoA ligase (n-C24:0), peroxisomal (EC 6.2.1.3), no gene assigned.
- H2O + Octadecynoyl-ACP => H+ + ACP + octadecynoate in the cytosol. fatty-acyl-ACP hydrolase (EC 3.1.2.14), no gene assigned.
- ATP + CoA + H+ + octadecynoate => PPi + AMP + Octadecynoyl-CoA in the cytosol. fatty-acid--CoA ligase (octadecynoate) (EC 6.2.1.3), no gene assigned.
- H2O + trans-Hexacos-2-enoyl-CoA <=> (S)-3-Hydroxyhexacosyl-CoA in the cytosol. 3-hydroxyacyl-CoA dehydratase (3-hydroxyhexacosyl-CoA), peroxisomal (EC 4.2.1.17), no gene assigned.
- H2O + dGTP => Phosphate + H+ + dGDP in the cytosol. nucleoside-triphosphatase (dGTP) (EC 3.6.1.15), no gene assigned.
- AIR => Phosphate + Glycolaldehyde + Toxopyrimidine in the cytosol. 4-amino-5-hydroxymethyl-2-methylpyrimidine synthetase, no gene assigned.
- S-Adenosyl-L-methionine + Cytosine => S-Adenosyl-homocysteine + H+ + 5-Methylcytosine in the cytosol. cytosine 5-methyltransferase (EC 2.1.1.37), no gene assigned.
- Starch <=> Dextrin in the cytosol. alpha-amylase (EC 3.2.1.1), no gene assigned.
- H2O + 1,4-beta-D-Xylan <=> Xylose in the cytosol. xylan 1,4-beta-xylosidase (EC 3.2.1.37), no gene assigned.
- ATP + CoA + Fatty acid (Iso-C16:1) => PPi + AMP + Iso-C16:1 CoA in the cytosol. fatty-acid--CoA ligase (Iso-C16:1) (EC 6.2.1.3), no gene assigned.
- ATP + CoA + Fatty acid (Anteiso-C17:1) => PPi + AMP + Anteiso-C17:1 CoA in the cytosol. fatty-acid--CoA ligase (anteiso-C17:1) (EC 6.2.1.3), no gene assigned.
- ATP + CoA + Fatty acid (Iso-C17:1) => PPi + AMP + Iso-C17:1 CoA in the cytosol. fatty-acid--CoA ligase (Iso-C17:1) (EC 6.2.1.3), no gene assigned.
- H2O + CMP + H+ => NH3 + UMP in the cytosol. dCMP deaminase (CMP) (EC 3.5.4.12), no gene assigned.
- NAD + GTP => NADP + GDP in the cytosol. NAD kinase (GTP) (EC 2.7.1.23), no gene assigned.
- NAD + dGTP => NADP + dGDP in the cytosol. NAD kinase (dGTP) (EC 2.7.1.23), no gene assigned.
- NAD + TTP => NADP + dTDP in the cytosol. NAD kinase (dTTP) (EC 2.7.1.23), no gene assigned.
- H2O + ATP + Cbl <=> Phosphate + PPi + Calomide in the cytosol. cob(I)alamin adenosyltransferase (EC 2.5.1.17), no gene assigned.
- H2O + Phosphatidylglycerophosphate => Phosphate + H+ + Phospatidylglycerol (Ecoli) in the cytosol. Phosphatidylglycerol phosphate phosphatase (Ecoli) (EC 3.1.3.27), no gene assigned.
- 45 CDPglycerol + N-Acetyl-beta-D-mannosaminyl-1,4-N-acetyl-D- glucosaminyldiphosphoundecaprenol => 45 CMP + Prenol-45n teichoic acid in the cytosol. CDP-glycerol:poly(glycerophosphate) glycerophosphotransferase (EC 2.7.8.12), no gene assigned.
- CO2 + Diisoheptadecanoylphosphatidylethanolamine => 2 H+ + Diisoheptadecanoylphosphatidylserine in the cytosol. isoheptadecanoyl-phosphatidylserine decarboxylase (EC 4.1.1.65), no gene assigned.
- CO2 + Dianteisoheptadecanoylphosphatidylethanolamine => 2 H+ + Dianteisoheptadecanoylphosphatidylserine in the cytosol. anteisoheptadecanoyl-phosphatidylserine decarboxylase (EC 4.1.1.65), no gene assigned.
- CO2 + Diisotetradecanoylphosphatidylethanolamine => 2 H+ + Diisotetradecanoylphosphatidylserine in the cytosol. isotetradecanoyl-phosphatidylserine decarboxylase (EC 4.1.1.65), no gene assigned.
- CO2 + Diisopentadecanoylphosphatidylethanolamine => 2 H+ + Diisopentadecanoylphosphatidylserine in the cytosol. isopentadecanoyl-phosphatidylserine decarboxylase (EC 4.1.1.65), no gene assigned.
- CO2 + Dianteisopentadecanoylphosphatidylethanolamine => 2 H+ + Dianteisopentadecanoylphosphatidylserine in the cytosol. anteisopentadecanoyl-phosphatidylserine decarboxylase (EC 4.1.1.65), no gene assigned.
- CO2 + Diisohexadecanoylphosphatidylethanolamine => 2 H+ + Diisohexadecanoylphosphatidylserine in the cytosol. isohexadecanoyl-phosphatidylserine decarboxylase (EC 4.1.1.65), no gene assigned.
- ATP + 1,2-Diisoheptadecanoyl-sn-glycerol => ADP + 1,2-diisoheptadecanoyl-sn-glycerol 3-phosphate in the cytosol. isoheptadecanoyl-Diacylglycerol kinase (EC 2.7.1.107), no gene assigned.
- ATP + 1,2-Dianteisoheptadecanoyl-sn-glycerol => ADP + 1,2-dianteisoheptadecanoyl-sn-glycerol 3-phosphate in the cytosol. anteisoheptadecanoyl-Diacylglycerol kinase (EC 2.7.1.107), no gene assigned.
- ATP + 1,2-Diisotetradecanoyl-sn-glycerol => ADP + 1,2-diisotetradecanoyl-sn-glycerol 3-phosphate in the cytosol. isotetradecanoyl-Diacylglycerol kinase (EC 2.7.1.107), no gene assigned.
- ATP + 1,2-Diisopentadecanoyl-sn-glycerol => ADP + 1,2-diisopentadecanoyl-sn-glycerol 3-phosphate in the cytosol. isopentadecanoyl-Diacylglycerol kinase (EC 2.7.1.107), no gene assigned.
- ATP + 1,2-Dianteisopentadecanoyl-sn-glycerol => ADP + 1,2-dianteisopentadecanoyl-sn-glycerol 3-phosphate in the cytosol. anteisopentadecanoyl-Diacylglycerol kinase (EC 2.7.1.107), no gene assigned.
- ATP + 1,2-Diisohexadecanoyl-sn-glycerol => ADP + 1,2-diisohexadecanoyl-sn-glycerol 3-phosphate in the cytosol. isohexadecanoyl-Diacylglycerol kinase (EC 2.7.1.107), no gene assigned.
- 24 CDPglycerol + Diglucosyl-1,2 dipalmitoylglycerol => 24 CMP + Palmitoyllipoteichoic acid (n=24), linked, unsubstituted in the cytosol. palmitoyl-lipoteichoic acid synthesis (n=24), linked, unsubstituted (EC 2.7.8.12), no gene assigned.
- 24 CDPglycerol + Diglucosyl-1,2 dimyristoylglycerol => 24 CMP + Myristoyllipoteichoic acid (n=24), linked, unsubstituted in the cytosol. myristoyl-lipoteichoic acid synthesis (n=24), linked, unsubstituted (EC 2.7.8.12), no gene assigned.
- 24 CDPglycerol + Diglucosyl-1,2 distearoylglycerol => 24 CMP + Stearoyllipoteichoic acid (n=24), linked, unsubstituted in the cytosol. stearoyl-lipoteichoic acid synthesis (n=24), linked, unsubstituted (EC 2.7.8.12), no gene assigned.
- 24 CDPglycerol + Diglucosyl-1,2 diisoheptadecanoylglycerol => 24 CMP + Isoheptadecanoyllipoteichoic acid (n=24), linked, unsubstituted in the cytosol. isoheptadecanoyl-lipoteichoic acid synthesis (n=24), linked, unsubstituted (EC 2.7.8.12), no gene assigned.
- 24 CDPglycerol + Diglucosyl-1,2 dianteisoheptadecanoylglycerol => 24 CMP + Anteisoheptadecanoyllipoteichoic acid (n=24), linked, unsubstituted in the cytosol. anteisoheptadecanoyl-lipoteichoic acid synthesis (n=24), linked, unsubstituted (EC 2.7.8.12), no gene assigned.
- 24 CDPglycerol + Diglucosyl-1,2 diisotetradecanoylglycerol => 24 CMP + Isotetradecanoyllipoteichoic acid (n=24), linked, unsubstituted in the cytosol. isotetradecanoyl-lipoteichoic acid synthesis (n=24), linked, unsubstituted (EC 2.7.8.12), no gene assigned.
- 24 CDPglycerol + Diglucosyl-1,2 diisopentadecanoylglycerol => 24 CMP + Isopentadecanoyllipoteichoic acid (n=24), linked, unsubstituted in the cytosol. isopentadecanoyl-lipoteichoic acid synthesis (n=24), linked, unsubstituted (EC 2.7.8.12), no gene assigned.
- 24 CDPglycerol + Diglucosyl-1,2 dianteisopentadecanoylglycerol => 24 CMP + Anteisopentadecanoyllipoteichoic acid (n=24), linked, unsubstituted in the cytosol. anteisopentadecanoyl-lipoteichoic acid synthesis (n=24), linked, unsubstituted (EC 2.7.8.12), no gene assigned.
- 24 CDPglycerol + Diglucosyl-1,2 diisohexadecanoylglycerol => 24 CMP + Isohexadecanoyllipoteichoic acid (n=24), linked, unsubstituted in the cytosol. isohexadecanoyl-lipoteichoic acid synthesis (n=24), linked, unsubstituted (EC 2.7.8.12), no gene assigned.
- ATP + CoA + H+ + fa1 => PPi + AMP + Iso-C14:0 CoA in the cytosol. fatty-acid--CoA ligase (Iso-C14:0) (EC 6.2.1.3), no gene assigned.
- ATP + CoA + H+ + fa4 => PPi + AMP + Anteiso-C15:0 CoA in the cytosol. fatty-acid--CoA ligase (anteiso-C15:0) (EC 6.2.1.3), no gene assigned.
- ATP + CoA + H+ + fa3 => PPi + AMP + Iso-C15:0 CoA in the cytosol. fatty-acid--CoA ligase (Iso-C15:0) (EC 6.2.1.3), no gene assigned.
- ATP + CoA + H+ + fa6 => PPi + AMP + Iso-C16:0 CoA in the cytosol. fatty-acid--CoA ligase (Iso-C16:0) (EC 6.2.1.3), no gene assigned.
- ATP + CoA + H+ + fa12 => PPi + AMP + Anteiso-C17:0 CoA in the cytosol. fatty-acid--CoA ligase (anteiso-C17:0) (EC 6.2.1.3), no gene assigned.
- ATP + CoA + H+ + fa11 => PPi + AMP + Iso-C17:0 CoA in the cytosol. fatty-acid--CoA ligase (Iso-C17:0) (EC 6.2.1.3), no gene assigned.
- S-Adenosyl-L-methionine + tRNA guanine => S-Adenosyl-homocysteine + H+ + tRNA containing N1-methylguanine in the cytosol. S-Adenosyl-L-methionine:tRNA (guanine-N1-)-methyltransferase (EC 2.1.1.31), no gene assigned.
- S-Adenosyl-L-methionine + tRNA guanine => S-Adenosyl-homocysteine + tRNA containing N7-methylguanine in the cytosol. S-Adenosyl-L-methionine:tRNA (guanine-N7-)-methyltransferase (EC 2.1.1.33), no gene assigned.
- NADH + 2-Oxoglutarate + H+ => NAD + 2-Hydroxyglutarate in the cytosol. rxn11732 (EC 1.1.1.95), no gene assigned.
- H2O + Plasmenylcholine => Carboxylic acid + H+ + 1-Alkenylglycerophosphocholine in the cytosol. Plasmenylcholine 2-acylhydrolase (EC 3.1.1.4), no gene assigned.
- PPi + AICAR <=> PRPP + C04051 in the cytosol. adenine phosphoribosyltransferase (EC 2.4.2.7), no gene assigned.
- H2O + Crotonyl-CoA <=> 3-Hydroxybutyryl-CoA in the cytosol. 3-Hydroxybutyryl-CoA-hydratase, no gene assigned.
- NAD + 3-Hydroxybutyryl-CoA <=> NADH + H+ + Acetoacetyl-CoA in the cytosol. 3-Hydroxybutyryl-CoA-reductase, no gene assigned.
- NADP + H+ + ferrodoxin (reduced form 4:2) <=> NADPH + ferrodoxin (oxidized form 4:2) in the cytosol. ferredoxin-NADP reductase (EC 1.18.1.2), no gene assigned.
- D-Lactate + Menaquinone 7 => Pyruvate + mql7 in the cytosol. D-lactate dehydrogenase (EC 1.1.2.4), no gene assigned.
- D-Lactate + methylmenaquinone 7 => Pyruvate + methymenaquinol 7 in the cytosol. D-lactate dehydrogenase (EC 1.1.2.4), no gene assigned.
- L-Proline + Ubiquinone-8 => H+ + 1-Pyrroline-5-carboxylate + Ubiquinol-8 in the cytosol. proline oxidase (EC 1.5.1.2), no gene assigned.
- 2 Undecaprenyl-diphospho-N-acetylmuramoyl--N-acetylglucosamine-L-ala-D-glu-meso-2-6-diaminopimeloyl-D-ala-D-ala => 2 H+ + 2 Bactoprenyl diphosphate + two linked disacharide pentapeptide murein units (uncrosslinked, middle of chain) in the cytosol. Peptidoglycan subunit synthesis, no gene assigned.
- ATP + N-Acetyl-D-hexosamine <=> ADP + N-Acetyl-alpha-D-hexosamine 1-phosphate in the cytosol. ATP:N-acetyl-D-hexosamine 1-phosphotransferase (EC 2.7.1.162), no gene assigned.
- ATP + tRNA uridine + C15812 <=> PPi + AMP + C15811 + tRNA containing s2U in the cytosol. [enzyme]-S-sulfanylcysteine:tRNA-uridine sulfurtransferase(ATP-hydrolysing) (EC 2.8.1.4), no gene assigned.
- AMP + Cytochrome c3+ + Selenite => 2 H+ + Cytochrome c2+ + Adenylylselenate in the cytosol. AMP,sulfite:(acceptor) oxidoreductase (EC 1.8.99.2), no gene assigned.
- 2 Cytochrome c2+ + Adenylylselenate => AMP + 2 Cytochrome c3+ + Selenite in the cytosol. AMP,sulfite:(acceptor) oxidoreductase (EC 1.8.99.2), no gene assigned.